L-methionine biosynthesis via de novo pathway in Sphingomonas aerolata

Class: Amino-acid biosynthesis. Proteins placed by automatic annotation (unreviewed entries).

Sub-pathway: L-homocysteine from O-succinyl-L-homoserine
Step 1 of 1. Genes: metZ (C8J24_2145, A0A2T4YQY1)
  O-succinyl-L-homoserine + hydrogen sulfide = L-homocysteine + succinate [RHEA:27826]

Sub-pathway: L-homoserine from L-aspartate
Step 1 of 3: aspartate kinase (EC 2.7.2.4). Genes: C8J24_0927 (A0A2T4YUP0)
  L-aspartate + ATP = 4-phospho-L-aspartate + ADP [RHEA:23776]
Step 2 of 3: aspartate-semialdehyde dehydrogenase (EC 1.2.1.11). Genes: asd (C8J24_2644, A0A2T4YM01)
  L-aspartate 4-semialdehyde + phosphate + NADP(+) = 4-phospho-L-aspartate + NADPH + H(+) [RHEA:24284]

Sub-pathway: O-acetyl-L-homoserine from L-homoserine
Step 1 of 1: homoserine O-acetyltransferase (EC 2.3.1.31). Genes: metXA (C8J24_1269, A0A2T4YVL9)
  L-homoserine + acetyl-CoA = O-acetyl-L-homoserine + CoA [RHEA:13701]

Not placed at a step:
Other members. Genes: C8J24_1811 (A0A2T4YPY7)
